ARSD: predicted functional interactions
Reactome functional interaction network. Organism: Homo sapiens.

ARSD has a predicted functional interaction (classifier score) with ARSL (0.92).